Myo-inositol degradation into acetyl-CoA in Mesobacillus zeae

Class: Polyol metabolism. Proteins placed by automatic annotation (unreviewed entries).

Sub-pathway: acetyl-CoA from myo-inositol
Step 7 of 7: methylmalonate-semialdehyde dehydrogenase (CoA acylating) (EC 1.2.1.27). Genes: mmsA (D1970_01950, A0A398BER2)
  3-oxopropanoate + NAD(+) + CoA + H2O = hydrogencarbonate + acetyl-CoA + NADH + H(+) [RHEA:76615]
  2-methyl-3-oxopropanoate + NAD(+) + CoA + H2O = propanoyl-CoA + hydrogencarbonate + NADH + H(+) [RHEA:20804]
